# Lipoic acid metabolism - Gemmatimonas groenlandica
KEGG pathway ggr00785
Organism: Gemmatimonas groenlandica (Prokaryotes > Bacteria > Gemmatimonadota > Gemmatimonas)
The steps and any description are KEGG's general ones. This genome's genes are matched to them by orthology.
Only part of this genome's gene assignments is listed here.
Class: Metabolism > Metabolism of cofactors and vitamins

[Lipoic acid biosynthesis, plants and bacteria, octanoyl-ACP => dihydrolipoyl-E2/H (module M00881, complete in this genome)]
1. Octanoyl-[acp] => [Lipoyl-carrier protein E2]-N6-octanoyl-L-lysine. Octanoyl-[acp] + Lipoyl-carrier protein E2 <=> [Lipoyl-carrier protein E2]-N6-octanoyl-L-lysine + Acyl-carrier protein (R12427, EC 2.3.1.181). Catalysed by lipoyl(octanoyl) transferase: lipB (HKW67_11215).
2. [Lipoyl-carrier protein E2]-N6-octanoyl-L-lysine => Enzyme N6-(dihydrolipoyl)lysine. [Lipoyl-carrier protein E2]-N6-octanoyl-L-lysine + [Fe-S] cluster scaffold protein carrying a [4Fe-4S]2+ cluster + 2 S-Adenosyl-L-methionine + 2 Reduced [2Fe-2S] ferredoxin + 8 H+ <=> Enzyme N6-(dihydrolipoyl)lysine + [Fe-S] cluster scaffold protein + 2 Hydrogen sulfide + 4 Fe2+ + 2 L-Methionine + 2 5'-Deoxyadenosine + 2 Oxidized [2Fe-2S] ferredoxin (R12423, EC 2.8.1.8). Catalysed by lipoyl synthase: lipA (HKW67_11185).
3. From the substrate of step 1: Octanoyl-[acp] => [Glycine cleavage system H]-N6-octanoyl-L-lysine. Octanoyl-[acp] + Glycine cleavage system H <=> [Glycine cleavage system H]-N6-octanoyl-L-lysine + Acyl-carrier protein (R12428, EC 2.3.1.181). Catalysed by lipoyl(octanoyl) transferase: lipB.
4. [Glycine cleavage system H]-N6-octanoyl-L-lysine => Dihydrolipoylprotein. [Glycine cleavage system H]-N6-octanoyl-L-lysine + [Fe-S] cluster scaffold protein carrying a [4Fe-4S]2+ cluster + 2 S-Adenosyl-L-methionine + 2 Reduced [2Fe-2S] ferredoxin + 8 H+ <=> Dihydrolipoylprotein + [Fe-S] cluster scaffold protein + 2 Hydrogen sulfide + 4 Fe2+ + 2 L-Methionine + 2 5'-Deoxyadenosine + 2 Oxidized [2Fe-2S] ferredoxin (R12424, EC 2.8.1.8). Catalysed by lipoyl synthase: lipA.

[Glycine cleavage system (module M00621, complete in this genome)]
1. Glycine + Lipoylprotein <=> [Protein]-S8-aminomethyldihydrolipoyllysine + CO2 (R03425, EC 1.4.4.2). Catalysed by glycine cleavage system P protein (glycine dehydrogenase): gcvP (HKW67_11125).
2. [Protein]-S8-aminomethyldihydrolipoyllysine + Tetrahydrofolate <=> Dihydrolipoylprotein + 5,10-Methylenetetrahydrofolate + Ammonia (R04125, EC 2.1.2.10). Catalysed by glycine cleavage system T protein (aminomethyltransferase): gcvT (HKW67_01965).
3. Dihydrolipoylprotein <=> Lipoylprotein. Dihydrolipoylprotein + NAD+ <=> Lipoylprotein + NADH + H+ (R03815, EC 1.8.1.4). Catalysed by dihydrolipoyl dehydrogenase: lpdA (HKW67_11210), lpdA (HKW67_12680).
4. From the substrate of step 2: Glycine + Tetrahydrofolate => Ammonia + 5,10-Methylenetetrahydrofolate. Glycine + Tetrahydrofolate + NAD+ <=> 5,10-Methylenetetrahydrofolate + Ammonia + CO2 + NADH + H+ (R01221, EC 1.4.1.27). Catalysed by glycine cleavage system P protein (glycine dehydrogenase): gcvP; dihydrolipoyl dehydrogenase: lpdA; glycine cleavage system T protein (aminomethyltransferase): gcvT; glycine cleavage system H protein: gcvH (HKW67_11120).

[Further reactions]
- Pyruvate + Thiamin diphosphate => 2-(alpha-Hydroxyethyl)thiamine diphosphate. Pyruvate + Thiamin diphosphate <=> 2-(alpha-Hydroxyethyl)thiamine diphosphate + CO2 (R00014, EC 1.2.4.1). Catalysed by pyruvate dehydrogenase E1 component subunit alpha: pdhA (HKW67_11190).
- 2-(alpha-Hydroxyethyl)thiamine diphosphate + Enzyme N6-(lipoyl)lysine <=> [Dihydrolipoyllysine-residue acetyltransferase] S-acetyldihydrolipoyllysine + Thiamin diphosphate (R03270, EC 1.2.4.1). Catalysed by pyruvate dehydrogenase E1 component subunit alpha: pdhA.
- Enzyme N6-(dihydrolipoyl)lysine <=> Enzyme N6-(lipoyl)lysine. Enzyme N6-(dihydrolipoyl)lysine + NAD+ <=> Enzyme N6-(lipoyl)lysine + NADH + H+ (R07618, EC 1.8.1.4). Catalysed by dihydrolipoyl dehydrogenase: lpdA.
- Links Thiamin diphosphate + 3-Methyl-2-oxobutanoic acid and 2-Methyl-1-hydroxypropyl-ThPP. 3-Methyl-2-oxobutanoic acid + Thiamin diphosphate <=> 2-Methyl-1-hydroxypropyl-ThPP + CO2 (R07599, EC 1.2.4.4). Catalysed by 2-oxoisovalerate dehydrogenase E1 component: HKW67_09460, HKW67_21970.
- Links 2-Methyl-1-hydroxypropyl-ThPP + Enzyme N6-(lipoyl)lysine and Thiamin diphosphate + [Dihydrolipoyllysine-residue (2-methylpropanoyl)transferase] S-(2-methylpropanoyl)dihydrolipoyllysine. 2-Methyl-1-hydroxypropyl-ThPP + Enzyme N6-(lipoyl)lysine <=> [Dihydrolipoyllysine-residue (2-methylpropanoyl)transferase] S-(2-methylpropanoyl)dihydrolipoyllysine + Thiamin diphosphate (R07600, EC 1.2.4.4). Catalysed by 2-oxoisovalerate dehydrogenase E1 component: HKW67_09460, HKW67_21970.
- Links Thiamin diphosphate + 4-Methyl-2-oxopentanoate and 3-Methyl-1-hydroxybutyl-ThPP. 4-Methyl-2-oxopentanoate + Thiamin diphosphate <=> 3-Methyl-1-hydroxybutyl-ThPP + CO2 (R07601, EC 1.2.4.4). Catalysed by 2-oxoisovalerate dehydrogenase E1 component: HKW67_09460, HKW67_21970.
- Links 3-Methyl-1-hydroxybutyl-ThPP + Enzyme N6-(lipoyl)lysine and Thiamin diphosphate + [Dihydrolipoyllysine-residue (2-methylpropanoyl)transferase] S-(3-methylbutanoyl)dihydrolipoyllysine. 3-Methyl-1-hydroxybutyl-ThPP + Enzyme N6-(lipoyl)lysine <=> [Dihydrolipoyllysine-residue (2-methylpropanoyl)transferase] S-(3-methylbutanoyl)dihydrolipoyllysine + Thiamin diphosphate (R07602, EC 1.2.4.4). Catalysed by 2-oxoisovalerate dehydrogenase E1 component: HKW67_09460, HKW67_21970.
- Links Thiamin diphosphate + (S)-3-Methyl-2-oxopentanoic acid and 2-Methyl-1-hydroxybutyl-ThPP. (S)-3-Methyl-2-oxopentanoic acid + Thiamin diphosphate <=> 2-Methyl-1-hydroxybutyl-ThPP + CO2 (R07603, EC 1.2.4.4). Catalysed by 2-oxoisovalerate dehydrogenase E1 component: HKW67_09460, HKW67_21970.
- Links 2-Methyl-1-hydroxybutyl-ThPP + Enzyme N6-(lipoyl)lysine and Thiamin diphosphate + [Dihydrolipoyllysine-residue (2-methylpropanoyl)transferase] S-(2-methylbutanoyl)dihydrolipoyllysine. 2-Methyl-1-hydroxybutyl-ThPP + Enzyme N6-(lipoyl)lysine <=> [Dihydrolipoyllysine-residue (2-methylpropanoyl)transferase] S-(2-methylbutanoyl)dihydrolipoyllysine + Thiamin diphosphate (R07604, EC 1.2.4.4). Catalysed by 2-oxoisovalerate dehydrogenase E1 component: HKW67_09460, HKW67_21970.
- [Dihydrolipoyllysine-residue succinyltransferase] S-glutaryldihydrolipoyllysine => Enzyme N6-(dihydrolipoyl)lysine + Glutaryl-CoA. Glutaryl-CoA + Enzyme N6-(dihydrolipoyl)lysine <=> CoA + [Dihydrolipoyllysine-residue succinyltransferase] S-glutaryldihydrolipoyllysine (R02571, EC 2.3.1.61). Catalysed by 2-oxoglutarate dehydrogenase E2 component (dihydrolipoamide succinyltransferase): HKW67_04355.
- [Dihydrolipoyllysine-residue succinyltransferase] S-succinyldihydrolipoyllysine => Succinyl-CoA + Enzyme N6-(dihydrolipoyl)lysine. Succinyl-CoA + Enzyme N6-(dihydrolipoyl)lysine <=> CoA + [Dihydrolipoyllysine-residue succinyltransferase] S-succinyldihydrolipoyllysine (R02570, EC 2.3.1.61). Catalysed by 2-oxoglutarate dehydrogenase E2 component (dihydrolipoamide succinyltransferase): HKW67_04355.

[Modules complete in this genome]
- Glycine cleavage system (M00621)
- Lipoic acid biosynthesis, plants and bacteria, octanoyl-ACP => dihydrolipoyl-E2/H (M00881)
